# RAPGEF5
Organism: Homo sapiens

Predicted complexes listed under this subunit:
- CHL1, ANK2, FAM135B, RAPGEF5 [hu.MAP3]